Folate biosynthesis in unclassified Clostridiales 2 (metagenomic species pangenome msp_1135)
Subsystem of Gut microbiome atlas model msp_1135, a genome-scale metabolic model of unclassified Clostridiales 2 (metagenomic species pangenome msp_1135). It holds 7 reactions.
The model file names no subsystems; reactions are grouped by the subsystem or pathway that their identifiers have in BiGG, VMH, KEGG or MetaCyc, so a group may be only a fragment of its pathway.

reaction | equation | compartment | EC | gene rule | PMID
GTP 7,8-8,9-dihydrolase | H2O + GTP -> Formamidopyrimidine nucleoside triphosphate | cytosol | 3.5.4.16 | - | -
Formamidopyrimidine nucleoside triphosphate 7,8-8,9-dihydrolase | H2O + Formamidopyrimidine nucleoside triphosphate <-> Formate + H+ + 2,5-Diaminopyrimidine nucleoside triphosphate | cytosol | 3.5.4.16 | - | -
GTP 7,8-8,9-dihydrolase | 2,5-Diaminopyrimidine nucleoside triphosphate <-> 2,5-Diamino-6-(5'-triphosphoryl-3',4'-trihydroxy-2'-oxopentyl)- amino-4-oxopyrimidine | cytosol | 3.5.4.16, 6.-.-.- | - | -
2-Amino-4-hydroxy-6-(erythro-1,2,3-trihydroxypropyl) | 2,5-Diamino-6-(5'-triphosphoryl-3',4'-trihydroxy-2'-oxopentyl)- amino-4-oxopyrimidine -> H2O + 7,8-Dihydroneopterin 3'-triphosphate | cytosol | 3.5.4.16 | - | -
Dihydroneopterin triphosphate pyrophosphatase | H2O + 7,8-Dihydroneopterin 3'-triphosphate -> PPi + Dihydroneopterin phosphate | cytosol | 3.6.1.- | - | -
2-Amino-4-hydroxy-6-(D-erythro-1,2,3-trihydroxypropyl)-7,8- | Dihydroneopterin <-> Glycolaldehyde + 6-hydroxymethyl dihydropterin | cytosol | 4.1.2.25 | - | -
ATP:2-amino-4-hydroxy-6-hydroxymethyl-7,8-dihydropteridine | ATP + 6-hydroxymethyl dihydropterin -> AMP + 2-Amino-4-hydroxy-6-hydroxymethyl-7-8-dihydropteridinediphosphate | cytosol | 2.7.6.3 | - | -